Organism: Homo sapiens

Predicted complexes listed under this subunit:
[this subunit], ATR, XPO6 [hu.MAP]
[this subunit], MLST8, MSRA [hu.MAP]
[this subunit], MLST8, XPO7 [hu.MAP2]
[this subunit], VSIG2, XPO6 [hu.MAP3]
CAND2, [this subunit], XPO6 [hu.MAP3]
[this subunit], PDS5A, MLST8 [hu.MAP2]
CAND2, [this subunit], TARBP1 [hu.MAP3]
[this subunit], ATR, XPO6, XPO7 [hu.MAP]
[this subunit], ATR, GCN1, XPO7 [hu.MAP]
CAND2, [this subunit], TARBP1, PNPLA8 [hu.MAP3]
[this subunit], THADA, VSIG2, XPO6, XPO5 [hu.MAP3]
CAND2, [this subunit], THADA, VSIG2, XPO6 [hu.MAP3]
CAND2, [this subunit], TARBP1, PDE12, PNPLA8 [hu.MAP3]
[this subunit], COG7, COG2, COG1, COG3, COG8, COG4, COG5, COG6 [hu.MAP]
PDPK1, RPS6KB1, [this subunit], RICTOR, RPTOR, SGK3, ITCH, MAPKAP1, MLST8, SLC39A1 [Compleat, NetworkBlast]
PDPK1, RPS6KB1, [this subunit], RICTOR, RPTOR, SGK3, MAPKAP1, MLST8, SGK2, SLC39A1 [Compleat, NetworkBlast]
SGK1, RPS6KB1, [this subunit], RICTOR, RRAGA, RPTOR, MAPKAP1, MLST8, RRAGC, SLC39A1 [Compleat, NetworkBlast]
SGK1, PDPK1, RPS6KB1, [this subunit], PDK1, RICTOR, RPTOR, SGK3, ITCH, MAPKAP1, MLST8 [Compleat, NetworkBlast]
SGK1, PDPK1, GATB, RPS6KB1, HSPA1L, [this subunit], RICTOR, RPTOR, MAPKAP1, MLST8, ASB7 [Compleat, NetworkBlast]
TNPO2, [this subunit], THADA, CIP2A, SAAL1, VSIG2, XPO6, NUP85, XPO4, XPO5, EIF2B3, EIF2B4, XPO7, TNPO3 [hu.MAP3]
BTAF1, GSDME, RANBP6, CAND2, IPO7, SPN, [this subunit], KNTC1, NUP160, THADA, HEATR3, VPS8, MIGA1, CIP2A, GBF1, HOOK2, VSIG2, XPO6, NUP85, XPO4, XPO5, FAM114A2, XPO7, TNPO3 [hu.MAP3]
BTAF1, IPO8, GSDME, RANBP6, CAND2, STK17B, IPO7, SPN, [this subunit], KNTC1, NUP160, THADA, HEATR3, NOP9, VPS8, MIGA1, CIP2A, GBF1, HOOK2, SAAL1, VSIG2, IPO9, XPO6, NUP85, XPO4, XPO5, FAM114A2, DIAPH3, XPO7, TNPO3 [hu.MAP3]
P2RY10, TNPO2, BTAF1, IPO8, TTI1, GSDME, RANBP6, CAND2, IPO7, GYPB, SPN, CD40, CD70, PEX19, [this subunit], EIF2B2, KNTC1, NUP160, EIF2B5, EIF2B1, INTS3, BRAT1, BTNL9, THADA, BZW1, HEATR3, NOP9, COMTD1, SIGLECL1, MIGA1, CIP2A, GBF1, APH1A, HOOK2, SAAL1, VSIG2, CCDC42, IPO9, XPO6, NUP85, XPO4, XPO5, EIF2B3, INIP, DIAPH3, EIF2B4, IPO11, XPO7, C3orf18, EXOG, TNPO3, BZW2 [hu.MAP3]
TNPO2, BTAF1, IPO8, PROM1, GSDME, RANBP6, CAND2, STK17B, IPO7, GYPB, PEPD, SPN, PTAFR, CD40, GPR183, PEX19, [this subunit], EIF2B2, KNTC1, EIF2B5, EIF2B1, INTS3, BTNL9, THADA, BZW1, HEATR3, NOP9, COMTD1, DOLPP1, VPS8, SIGLECL1, MIGA1, CIP2A, GBF1, HOOK2, SAAL1, VSIG2, IPO9, XPO6, XPO4, XPO5, EPG5, EIF2B3, INIP, FAM114A2, DIAPH3, QPCTL, EIF2B4, XPO7, C3orf18, EXOG, TNPO3, BZW2 [hu.MAP3]
TNPO2, BTAF1, IPO8, TTI1, ZW10, ORC5, GSDME, RANBP6, SCN2B, HIP1R, CAND2, UTP20, CIAO1, STK17B, IPO7, GYPB, COX7C, SPN, NF1, EPHA1, CD40, CD70, OPRM1, PEX19, [this subunit], EIF2B2, DNM2, KNTC1, GEMIN4, EFNB1, NUP160, EIF2B5, GPR17, TARBP1, ATR, COG2, PDS5A, RNF213, INTS3, TTI2, BTNL9, THADA, BZW1, DYM, HEATR3, NOP9, VSIG1, SLC39A11, VPS8, SIGLECL1, MIGA1, NUP37, TBC1D15, CIP2A, GBF1, TNPO1, GLMN, TBRG4, HOOK2, SAAL1, VSIG2, COG3, IPO9, XPO6, NUP85, XPO4, INTS2, EIF2B3, INIP, FAM114A2, DIAPH3, PDS5B, EIF2B4, IPO11, XPO7, PLAA, TNPO3, BZW2 [hu.MAP3]

Subunit: MTOR